L-leucine biosynthesis in Ichthyenterobacterium magnum

Class: Amino-acid biosynthesis. Proteins placed by automatic annotation (unreviewed entries).

Sub-pathway: L-leucine from 3-methyl-2-oxobutanoate
Step 4 of 4: branched-chain-amino-acid transaminase (EC 2.6.1.42). Genes: BXY80_2677 (A0A420DEV3)
  L-isoleucine + 2-oxoglutarate = (S)-3-methyl-2-oxopentanoate + L-glutamate [RHEA:24801]
  L-valine + 2-oxoglutarate = 3-methyl-2-oxobutanoate + L-glutamate [RHEA:24813]
  L-leucine + 2-oxoglutarate = 4-methyl-2-oxopentanoate + L-glutamate [RHEA:18321]
